A KEGG organism pathway
Organism: Silurus meridionalis (southern catfish) (Eukaryotes > Animals > Fishes > Siluriformes)
The steps and any description are KEGG's general ones. This genome's genes are matched to them by orthology.

Interactions and regulation (reference wiring, genes placed by orthology)
Key: -> activation, -| inhibition, => induced expression, =| repressed expression, --- binding, -+- dissociation, ..> indirect effect, -/- lost interaction, ... state change.
casp3a/casp3b -> xkr9 group (xkr9, xkr6b, xkr6a, xkr7b, xkr4, 124382261 [XKR8])
casp3a/casp3b -| atp8a2 group (atp8a2, atp8a1, atp11a, atp11c, atp11b)
xkr9 group --- bsg
xkr9 group ... Phosphatidylserine
Phosphatidylserine --- mfge8a/mfge8b; gas6; pros1; adgrb1a/124392757 [ADGRB1]; havcr1; stab1/stab2
mfge8a/mfge8b --- itgav
itgav --- itgb3b/itgb3a/itgb5
itgb3b/itgb3a/itgb5 --- ptk2aa/ptk2ab
ptk2aa/ptk2ab phosphorylates bcar1
bcar1 --- crk/crkl/124379546 [CRK]
crk/crkl/124379546 [CRK] -> dock1 (binding/association)
dock1 -> rac1b/124389190 [RAC1]
rac1b/124389190 [RAC1] -> abca1a group (abca1a, abca7, abca1b, 124381467 [ABCA1])
gas6 --- mertka; 124403000 [AXL]; tyro3
mertka -> mapk1/mapk3 (indirect effect)
mapk1/mapk3 => ptgs2b/ptgs2a; atp2a3 group (atp2a3, atp2a1l, atp2a1, atp2a2b, atp2a2a, si:dkey-28b4.8) (indirect effect)
ptgs2b/ptgs2a -> Prostaglandin E2 (indirect effect)
Prostaglandin E2 -> ptger2b group (ptger2b, ptger2a, ptger4a, ptger4c)
ptger2b group -> creb1a/creb1b (indirect effect)
creb1a/creb1b => tgfb1b/tgfb1a
atp2a3 group -| camk2g2 group (camk2g2, camk2b1, camk2d2, camk2d1, camk2g1, camk2b2, camk2a) (indirect effect)
camk2g2 group phosphorylates mapk12a group (mapk12a, mapk13, mapk14a, mapk12b, mapk11, mapk14b, zgc:171775)
mapk12a group phosphorylates mapkapk2a
mapkapk2a ... alox5a (phosphorylation)
124403000 [AXL] --- elmo1/si:dkey-56f14.7
elmo1/si:dkey-56f14.7 --- dock1
tyro3 --- elmo1/si:dkey-56f14.7
pros1 --- mertka; tyro3
adgrb1a/124392757 [ADGRB1] --- elmo1/si:dkey-56f14.7
havcr1 -> rac1b/124389190 [RAC1]
stab1/stab2 --- gulp1a/gulp1b/124398741 [GULP1]
gulp1a/gulp1b/124398741 [GULP1] -> rac1b/124389190 [RAC1]
atp8a2 group --- cdc50c group (cdc50c, tmem30b, cdc50aa, 124377380 [TMEM30])
atp8a2 group ... Phosphatidylserine
ATP --- 124395411 [P2RY2] group (124395411 [P2RY2], 124395422 [P2RY2], 124396258 [P2RY6], 124403161 [P2RY12])
UTP --- 124395411 [P2RY2] group
Sphingosine 1-phosphate --- s1pr1
s1pr1 -> nfatc2a group (nfatc2a, nfatc1, nfatc3a, nfatc3b, nfatc4, 124385718 [NFATC2], 124402962 [NFATC1])
nfatc2a group => hif1ab group (hif1ab, hif1aa, hif1al, arnt)
hif1ab group => epoa
epoa --- epor
epor -> jak2b/jak2a
jak2b/jak2a phosphorylates mapk1/mapk3
mapk1/mapk3 -> cebpb
cebpb => pparg/124398892 [NR1C3]
pparg/124398892 [NR1C3] --- rxrab/rxrga/rxraa
pparg/124398892 [NR1C3] => mertka; gas6; mfge8a/mfge8b; cd36
thbs1b/124389724 [THBS1] --- cd36
cd36 -> map2k1/map2k2a/map2k2b (indirect effect)
map2k1/map2k2a/map2k2b phosphorylates mapk1/mapk3
ano3 group (ano3, ano5b, ano5a, ano7, ano9b, 124391922 [ANO9]) ... Phosphatidylserine
calr3a/calr/calr3b --- lrp1ab/lrp1aa; c1qa/c1qc
c1qa/c1qc --- lrp1ab/lrp1aa; scarf1
lrp1ab/lrp1aa --- gulp1a/gulp1b/124398741 [GULP1]
scarf1 --- gulp1a/gulp1b/124398741 [GULP1]
pecam1b/pecam1a --- pecam1b/pecam1a
pecam1b/pecam1a -> ptpn6
adam17b group (adam17b, adam17a, adam10a, adam9b, adam9a, si:ch1073-396h14.1, 124392002 [ADAM10]) -| mertka
megf10/megf11 --- c1qa/c1qc; gulp1a/gulp1b/124398741 [GULP1]
rab5ab group (rab5ab, rab5aa, rab5b, rab5c, 124389403 [RAB5C]) --- tgfbrap1 group (tgfbrap1, vps8, vps11, vps16, vps18, vps33a, si:ch211-266g18.9)
S-Adenosyl-L-methionine -> dnmt3ab group (dnmt3ab, dnmt3bb.1, dnmt3ba, 124399272 [DNMT3], 124401363 [DNMT3])
dnmt3ab group -| dusp5 group (dusp5, dusp8a, dusp8b, dusp4, dusp2, dusp16, dusp7) (indirect effect)
dusp5 group -| mapk1/mapk3
NAD+ -> sirt1
sirt1 -> pbx1b/pbx1a
pbx1b/pbx1a => il10
slc66a1 ... L-Arginine
vps11 group (vps11, vps16, vps18, vps33a, vps39, vps41) --- rab7b/rab7a/124392944 [RAB7A]
lipf -> nr1h3; ppardb/pparg/124398892 [NR1C3]
nr1h3 => abca1a group; tgfb1b/tgfb1a
pla2g15 -> ppardb/pparg/124398892 [NR1C3]

Genes
uqcrfs1 (124380123): cytochrome b-c1 complex subunit Rieske, mitochondrial isoform X1 [K00411; EC 7.1.1.8]
124396126: cytochrome b-c1 complex subunit Rieske, mitochondrial-like [K00411; EC 7.1.1.8]
alox5a (124378204): polyunsaturated fatty acid 5-lipoxygenase [K00461; EC 1.13.11.34]
lipf (124388546): gastric triacylglycerol lipase [K01052; EC 3.1.1.13]
arg1 (124388754): arginase-1 [K01476; EC 3.5.3.1]
arg2 (124401485): arginase-2, mitochondrial isoform X1 [K01476; EC 3.5.3.1]
124390315: ornithine decarboxylase-like isoform X1 [K01581; EC 4.1.1.17]
casp3a (124381088): caspase-3a [K02187; EC 3.4.22.56]
casp3b (124386509): caspase-3b [K02187; EC 3.4.22.56]
panx1a (124375617): pannexin 1 [K03443]
panx1b (124379241): pannexin 1 [K03443]
pros1 (124378642): protein S [K03908]
c1qa (124398014): complement C1q subcomponent subunit A [K03986]
c1qc (124398001): complement C1q subcomponent subunit C [K03988]
ptger2b (124377104): prostaglandin E receptor 2b subtype EP2 [K04259]
ptger2a (124389770): prostaglandin E receptor 2a (subtype EP2) [K04259]
ptger4a (124400409): prostaglandin E receptor 4 (subtype EP4) a [K04261]
ptger4c (124402720): prostaglandin E receptor 4 (subtype EP4) c [K04261]
124395411: P2Y purinoceptor 2-like [K04269]
124395422: P2Y purinoceptor 2-like [K04269]
124396258: LOW QUALITY PROTEIN: P2Y purinoceptor 3 [K04272]
s1pr1 (124391155): sphingosine 1-phosphate receptor 1 [K04288]
124403161: P2Y purinoceptor 12-like [K04298]
map2k1 (124396002): dual specificity mitogen-activated protein kinase kinase 1 [K04368; EC 2.7.12.2]
map2k2a (124391383): dual specificity mitogen-activated protein kinase kinase 2a [K04369; EC 2.7.12.2]
map2k2b (124403350): dual specificity mitogen-activated protein kinase kinase 2b [K04369; EC 2.7.12.2]
mapk1 (124380646): mitogen-activated protein kinase 1 [K04371; EC 2.7.11.24]
mapk3 (124396687): mitogen-activated protein kinase 3 [K04371; EC 2.7.11.24]
124389190: ras-related C3 botulinum toxin substrate 1-like isoform X1 [K04392]
rac1b (124397140): ras-related C3 botulinum toxin substrate 1b [K04392]
casp7 (124388868): caspase-7 [K04397; EC 3.4.22.60]
124379546: C-crk adapter molecule crk [K04438]
crk (124394717): C-crk adapter molecule crk [K04438]
crkl (124398023): C-crk adapter molecule crk [K04438]
mapk12a (124396074): mitogen-activated protein kinase 12 [K04441; EC 2.7.11.24]
zgc:171775 (124399179): STKc_p38 domain-containing protein [K04441; EC 2.7.11.24]
mapk13 (124399896): mitogen-activated protein kinase 13 [K04441; EC 2.7.11.24]
mapk14a (124399991): mitogen-activated protein kinase 14A isoform X1 [K04441; EC 2.7.11.24]
mapk12b (124400837): mitogen-activated protein kinase 12b [K04441; EC 2.7.11.24]
mapk11 (124400838): mitogen-activated protein kinase 11 [K04441; EC 2.7.11.24]
mapk14b (124402156): mitogen-activated protein kinase 14B isoform X1 [K04441; EC 2.7.11.24]
mapkapk2a (124402585): MAP kinase-activated protein kinase 2 [K04443; EC 2.7.11.1]
nfatc1 (124376117): nuclear factor of activated T-cells, cytoplasmic 1 isoform X1 [K04446]
124402962: nuclear factor of activated T-cells, cytoplasmic 1-like isoform X1 [K04446]
jak2b (124380610): tyrosine-protein kinase JAK2 [K04447; EC 2.7.10.2]
jak2a (124397887): LOW QUALITY PROTEIN: tyrosine-protein kinase JAK2a [K04447; EC 2.7.10.2]
dusp5 (124380169): dual specificity protein phosphatase 5 [K04459; EC 3.1.3.16, 3.1.3.48]
dusp8a (124392596): dual specificity protein phosphatase 8 isoform X1 [K04459; EC 3.1.3.16, 3.1.3.48]
dusp8b (124396110): dual specificity protein phosphatase 8 [K04459; EC 3.1.3.16, 3.1.3.48]
dusp4 (124398458): dual specificity protein phosphatase 4 [K04459; EC 3.1.3.16, 3.1.3.48]
dusp2 (124400506): dual specificity protein phosphatase 2 [K04459; EC 3.1.3.16, 3.1.3.48]
dusp16 (124401067): dual specificity protein phosphatase 16 isoform X1 [K04459; EC 3.1.3.16, 3.1.3.48]
dusp7 (124402397): dual specificity protein phosphatase 7 isoform X1 [K04459; EC 3.1.3.16, 3.1.3.48]
ppardb (124399922): peroxisome proliferator-activated receptor delta b [K04504]
camk2g2 (124375665): calcium/calmodulin-dependent protein kinase type II subunit gamma isoform X1 [K04515; EC 2.7.11.17]
camk2b1 (124380465): calcium/calmodulin-dependent protein kinase (CaM kinase) II beta 1 isoform X1 [K04515; EC 2.7.11.17]
camk2d2 (124381399): LOW QUALITY PROTEIN: calcium/calmodulin-dependent protein kinase type II delta 2 chain [K04515; EC 2.7.11.17]
camk2d1 (124386868): calcium/calmodulin-dependent protein kinase type II delta 1 chain isoform X1 [K04515; EC 2.7.11.17]
camk2g1 (124388818): calcium/calmodulin-dependent protein kinase (CaM kinase) II gamma 1 isoform X1 [K04515; EC 2.7.11.17]
camk2b2 (124393628): calcium/calmodulin-dependent protein kinase type II subunit beta isoform X1 [K04515; EC 2.7.11.17]
camk2a (124397767): calcium/calmodulin-dependent protein kinase type II subunit alpha [K04515; EC 2.7.11.17]
lrp1ab (124398804): low-density lipoprotein receptor-related protein 1 isoform X1 [K04550]
lrp1aa (124402167): LOW QUALITY PROTEIN: low-density lipoprotein receptor-related protein 1 [K04550]
adgrb1a (124384300): LOW QUALITY PROTEIN: adhesion G protein-coupled receptor B1 [K04596]
124392757: adhesion G protein-coupled receptor B1-like [K04596]
124381897: sphingosine kinase 1-like isoform X1 [K04718; EC 2.7.1.91]
sphk2 (124384058): sphingosine kinase 2 [K04718; EC 2.7.1.91]
124392618: sphingosine kinase 1-like [K04718; EC 2.7.1.91]
epor (124397084): erythropoietin receptor [K05079]
124403000: tyrosine-protein kinase receptor UFO [K05115; EC 2.7.10.1]
tyro3 (124390600): tyrosine-protein kinase receptor TYRO3 [K05116; EC 2.7.10.1]
mertka (124397980): tyrosine-protein kinase Mer isoform X1 [K05117; EC 2.7.10.1]
epoa (124387922): erythropoietin [K05437]
il10 (124402591): interleukin-10 [K05443]
gas6 (124378646): growth arrest-specific 6 [K05464]
abca1a (124381152): ATP-binding cassette, subfamily A (ABC1), member 1 [K05641]
124381467: ATP-binding cassette, subfamily A (ABC1), member 1 [K05641]
abca7 (124390866): ATP-binding cassette, subfamily A (ABC1), member 1 [K05641]
abca1b (124391901): ATP-binding cassette, subfamily A (ABC1), member 1 [K05641]
ptpn6 (124385189): tyrosine-protein phosphatase non-receptor type 6 [K05697; EC 3.1.3.48]
ptk2aa (124376325): protein tyrosine kinase 2aa isoform X1 [K05725; EC 2.7.10.2]
ptk2ab (124385324): focal adhesion kinase 1 isoform X1 [K05725; EC 2.7.10.2]
bcar1 (124395692): breast cancer anti-estrogen resistance 1 [K05726]
atp2a3 (124378886): sarcoplasmic\/endoplasmic reticulum calcium ATPase 1 [K05853; EC 7.2.2.10]
atp2a1l (124388729): ATPase sarcoplasmic\/endoplasmic reticulum Ca2+ transporting 1, like isoform X1 [K05853; EC 7.2.2.10]
atp2a1 (124397265): LOW QUALITY PROTEIN: sarcoplasmic\/endoplasmic reticulum calcium ATPase 1 [K05853; EC 7.2.2.10]
atp2a2b (124397791): sarcoplasmic\/endoplasmic reticulum calcium ATPase 2b [K05853; EC 7.2.2.10]
si:dkey-28b4.8 (124398984): LOW QUALITY PROTEIN: sarcoplasmic\/endoplasmic reticulum calcium ATPase 2 [K05853; EC 7.2.2.10]
atp2a2a (124399666): sarcoplasmic\/endoplasmic reticulum calcium ATPase 2 isoform X1 [K05853; EC 7.2.2.10]
creb1a (124378293): cyclic AMP-responsive element-binding protein 1 [K05870]
creb1b (124383184): cyclic AMP-responsive element-binding protein 1 [K05870]
adam17b (124377472): disintegrin and metalloproteinase domain-containing protein 17 [K06059; EC 3.4.24.86]
adam17a (124390219): disintegrin and metalloproteinase domain-containing protein 17a isoform X1 [K06059; EC 3.4.24.86]
pla2g15 (124386516): group XV phospholipase A2 [K06129; EC 3.1.1.5]
cd36 (124400746): platelet glycoprotein 4 [K06259]
pecam1b (124384749): platelet endothelial cell adhesion molecule isoform X1 [K06471]
pecam1a (124396861): platelet endothelial cell adhesion molecule [K06471]
itgav (124382563): integrin alpha-V [K06487]
itgb3b (124389060): LOW QUALITY PROTEIN: integrin beta-3b [K06493]
itgb3a (124396794): integrin beta-3a [K06493]
bsg (124391036): basigin [K06535]
itgb5 (124382877): integrin beta-5 [K06588]
adam10a (124379666): disintegrin and metalloproteinase domain-containing protein 10 isoform X1 [K06704; EC 3.4.24.81]
si:ch1073-396h14.1 (124391425): disintegrin and metalloproteinase domain-containing protein 10 [K06704; EC 3.4.24.81]
124392002: disintegrin and metalloproteinase domain-containing protein 10-like [K06704; EC 3.4.24.81]
adam9b (124388576): disintegrin and metalloproteinase domain-containing protein 9 isoform X1 [K06834; EC 3.4.24.-]
adam9a (124399827): LOW QUALITY PROTEIN: disintegrin and metalloproteinase domain-containing protein 9 [K06834; EC 3.4.24.-]
ptpn11a (124393652): tyrosine-protein phosphatase non-receptor type 11 [K07293; EC 3.1.3.48]
slc2a1b (124382603): MFS transporter, SP family, solute carrier family 2 (facilitated glucose transporter), member 1 [K07299]
slc2a1c (124389993): MFS transporter, SP family, solute carrier family 2 (facilitated glucose transporter), member 1 [K07299]
rab14l (124378767): RAB14, member RAS oncogene family, like [K07881]
124380767: ras-related protein Rab-14-like [K07881]
rab5ab (124375507): RAB5A, member RAS oncogene family, b [K07887]
rab5aa (124382072): RAB5A, member RAS oncogene family, a [K07887]
rab5b (124383331): ras-related protein Rab-5B [K07888]
124389403: ras-related protein Rab-5C-like [K07889]
rab5c (124396751): ras-related protein Rab-5C [K07889]
124392944: ras-related protein rab7-like [K07897; EC 3.6.5.2]
rab7b (124400200): ras-related protein Rab-7b [K07897; EC 3.6.5.2]
rab7a (124402161): ras-related protein Rab-7a [K07897; EC 3.6.5.2]
calr3a (124391601): calreticulin [K08057]
calr (124399663): calreticulin [K08057]
calr3b (124402804): calreticulin [K08057]
124385664: MFS transporter, MCT family, solute carrier family 16 (monocarboxylic acid transporters), member 1 [K08179]
124393863: MFS transporter, MCT family, solute carrier family 16 (monocarboxylic acid transporters), member 1 [K08179]
slc16a1b (124400281): MFS transporter, MCT family, solute carrier family 16 (monocarboxylic acid transporters), member 1 [K08179]
hif1ab (124376676): hypoxia-inducible factor 1 alpha [K08268]
hif1aa (124378222): hypoxia-inducible factor 1 alpha [K08268]
hif1al (124394423): hypoxia-inducible factor 1 alpha [K08268]
si:dkey-165a24.9 (124387865): probable G-protein coupled receptor 132 [K08426]
gpr132a (124390636): probable G-protein coupled receptor 132 isoform X1 [K08426]
rxrab (124380339): retinoic acid receptor RXR-alpha-B isoform X1 [K08524]
rxrga (124395009): retinoic acid receptor RXR-gamma-A [K08524]
rxraa (124397704): retinoic acid receptor RXR-alpha-A isoform X1 [K08524]
124398892: peroxisome proliferator-activated receptor gamma-like [K08530]
pparg (124402213): peroxisome proliferator-activated receptor gamma [K08530]
nr1h3 (124380029): oxysterols receptor LXR-alpha [K08536]
cpt1aa (124379687): carnitine palmitoyltransferase 1Aa (liver) isoform X1 [K08765; EC 2.3.1.21]
124384289: carnitine O-palmitoyltransferase 1, liver isoform [K08765; EC 2.3.1.21]
cpt1ab (124392515): LOW QUALITY PROTEIN: carnitine O-palmitoyltransferase 1, liver isoform [K08765; EC 2.3.1.21]
cpt1b (124396160): carnitine O-palmitoyltransferase 1, muscle isoform [K08765; EC 2.3.1.21]
cpt1a2b (124396406): carnitine O-palmitoyltransferase 1, liver isoform [K08765; EC 2.3.1.21]
arnt (124384064): aryl hydrocarbon receptor nuclear translocator [K09097]
pbx1b (124384629): pre-B-cell leukemia transcription factor 1 [K09355]
pbx1a (124402903): pre-B-cell leukemia transcription factor 1 [K09355]
cebpb (124400467): CCAAT/enhancer binding protein (C/EBP), beta [K10048]
ch25hl3 (124380638): LOW QUALITY PROTEIN: cholesterol 25-hydroxylase-like protein [K10223; EC 1.14.99.38]
ch25h (124389010): cholesterol 25-hydroxylase-like protein [K10223; EC 1.14.99.38]
ch25hl2 (124397654): cholesterol 25-hydroxylase-like protein 2 [K10223; EC 1.14.99.38]
sirt1 (124376459): NAD-dependent protein deacetylase sirtuin-1 [K11411; EC 2.3.1.286]
ptgs2b (124377272): prostaglandin G/H synthase 2 [K11987; EC 1.14.99.1]
ptgs2a (124394956): prostaglandin G/H synthase 2a [K11987; EC 1.14.99.1]
elmo1 (124375808): engulfment and cell motility protein 1 [K12366]
si:dkey-56f14.7 (124383871): engulfment and cell motility protein 1 [K12366]
sgk2b (124375412): serine\/threonine-protein kinase Sgk2b isoform X1 [K13302; EC 2.7.11.1]
si:ch211-195b13.1 (124382165): STKc_SGK domain-containing protein [K13302; EC 2.7.11.1]
sgk1 (124398971): serine\/threonine-protein kinase Sgk1 isoform X1 [K13302; EC 2.7.11.1]
tgfb1b (124397911): transforming growth factor beta-1 proprotein [K13375]
tgfb1a (124402798): transforming growth factor, beta 1a [K13375]
dock1 (124388370): dedicator of cytokinesis protein 1 isoform X1 [K13708]
atp8a2 (124375293): phospholipid-transporting ATPase IB isoform X1 [K14802; EC 7.6.2.1]
atp8a1 (124385582): phospholipid-transporting ATPase IA isoform X1 [K14802; EC 7.6.2.1]
pla2g6 (124379834): LOW QUALITY PROTEIN: 85\/88 kDa calcium-independent phospholipase A2 [K16343; EC 3.1.1.4]
thbs1b (124377185): thrombospondin-1 [K16857]
124389724: thrombospondin-1-like [K16857]
mfge8a (124380154): lactadherin [K17253]
mfge8b (124385723): lactadherin [K17253]
124385718: nuclear factor of activated T-cells, cytoplasmic 2 isoform X1 [K17332]
nfatc2a (124399138): nuclear factor of activated T-cells, cytoplasmic 2 isoform X1 [K17332]
nfatc3a (124379689): nuclear factor of activated T-cells, cytoplasmic 3 isoform X1 [K17333]
nfatc3b (124392637): nuclear factor of activated T-cells, cytoplasmic 3 isoform X1 [K17333]
nfatc4 (124387604): nuclear factor of activated T-cells, cytoplasmic 4 [K17334]
dnmt3ab (124389608): DNA (cytosine-5)-methyltransferase 3A isoform X1 [K17398; EC 2.1.1.37]
dnmt3bb.1 (124399051): DNA (cytosine-5)-methyltransferase 3B isoform X1 [K17398; EC 2.1.1.37]
124399272: uncharacterized protein LOC124399272 isoform X1 [K17398; EC 2.1.1.37]
dnmt3ba (124399982): DNA (cytosine-5-)-methyltransferase 3 beta, duplicate a isoform X1 [K17398; EC 2.1.1.37]
124401363: DNA (cytosine-5)-methyltransferase 3A-like isoform X1 [K17398; EC 2.1.1.37]
stab2 (124401542): stabilin-2 [K19013]
stab1 (124402147): stabilin-1 [K19020]
ano5b (124379795): anoctamin-5 [K19480]
ano5a (124392139): anoctamin-5 [K19480]
ano3 (124392138): anoctamin-3 [K19498]
ano7 (124394350): anoctamin-7 [K19501]
ano9b (124380086): anoctamin-9 [K19503]
124391922: anoctamin-9 [K19503]
tgfbrap1 (124384587): transforming growth factor-beta receptor-associated protein 1 homolog [K20177]
si:ch211-266g18.9 (124389705): transforming growth factor-beta receptor-associated protein 1 isoform X1 [K20177]
vps8 (124377891): LOW QUALITY PROTEIN: vacuolar protein sorting-associated protein 8 homolog [K20178]
vps11 (124393291): vacuolar protein sorting-associated protein 11 homolog [K20179]
vps16 (124384738): vacuolar protein sorting-associated protein 16 homolog [K20180]
vps18 (124376980): LOW QUALITY PROTEIN: vacuolar protein sorting-associated protein 18 homolog [K20181]
vps33a (124381047): vacuolar protein sorting-associated protein 33A [K20182]
vps39 (124390286): vam6/Vps39-like protein isoform X1 [K20183]
vps41 (124403885): vacuolar protein sorting-associated protein 41 homolog [K20184]
havcr1 (124397733): hepatitis A virus cellular receptor 1 [K20413]
gulp1a (124379015): LOW QUALITY PROTEIN: PTB domain-containing engulfment adapter protein 1 [K23285]
gulp1b (124385279): PTB domain-containing engulfment adapter protein 1 isoform X1 [K23285]
124398741: PTB domain-containing engulfment adapter protein 1-like isoform X1 [K23285]
slc66a1 (124399406): solute carrier family 66 (lysosomal lysine-arginine transporter), member 1 [K23678]
megf10 (124393879): multiple epidermal growth factor-like domains protein 10 [K24068]
megf11 (124395606): LOW QUALITY PROTEIN: multiple epidermal growth factor-like domains protein 11 [K24068]
scarf1 (124394953): scavenger receptor class F member 1 isoform X1 [K24318]
xkr6b (124377084): XK-related protein 4/6/7 [K26811]
xkr6a (124389890): XK-related protein 4/6/7 [K26811]
xkr7b (124398961): XK-related protein 4/6/7 [K26811]
xkr4 (124403457): XK-related protein 4/6/7 [K26811]
124382261: XK-related protein 8-like isoform X1 [K26813]
xkr9 (124403753): XK-related protein 9 [K26814]
atp11a (124377776): phospholipid-transporting ATPase IH isoform X1 [K26934; EC 7.6.2.1]
atp11c (124385798): phospholipid-transporting ATPase 11C isoform X1 [K26934; EC 7.6.2.1]
atp11b (124391550): phospholipid-transporting ATPase IF isoform X1 [K26934; EC 7.6.2.1]
124377380: cell cycle control protein 50 [K26935]
cdc50c (124380117): cell cycle control protein 50 [K26935]
tmem30b (124389938): cell cycle control protein 50 [K26935]
cdc50aa (124390572): cell cycle control protein 50 [K26935]

Name of this pathway: Efferocytosis - Silurus meridionalis (southern catfish)
KEGG pathway smeo04148
Class: Cellular Processes > Transport and catabolism
